A KEGG organism pathway
Organism: Sorghum bicolor (sorghum) (Eukaryotes > Plants > Monocots > Grass family)
Derived from the reference map by orthology, which does not show that the pathway is active here.

Reaction sequence 1:
Step 1: L-Tryptophan => Tryptamine. L-Tryptophan <=> Tryptamine + CO2 (R00685, EC 4.1.1.105, 4.1.1.28). Catalysed by aromatic-L-amino-acid/L-tryptophan decarboxylase: 8057946, 8067546, 8067812, 8067813, 8072417, 8072418.
Step 2: Tryptamine => Serotonin. Tryptamine + [Reduced NADPH---hemoprotein reductase] + Oxygen <=> Serotonin + [Oxidized NADPH---hemoprotein reductase] + H2O (R12659, EC 1.14.14.186). Catalysed by tryptamine 5-hydroxylase: 8080956.
Step 3: Serotonin => N-Acetylserotonin. Acetyl-CoA + Serotonin <=> CoA + N-Acetylserotonin (R02911, EC 2.3.1.87). Catalysed by aralkylamine N-acetyltransferase: 8064146, 8064317.
Step 4: N-Acetylserotonin => Melatonin. S-Adenosyl-L-methionine + N-Acetylserotonin <=> S-Adenosyl-L-homocysteine + Melatonin (R03130, EC 2.1.1.4). Catalysed by caffeic acid 3-O-methyltransferase / acetylserotonin O-methyltransferase / flavone 3'-O-methyltransferase: 8069622.

Further reactions:
5-Hydroxy-L-tryptophan => Serotonin. 5-Hydroxy-L-tryptophan <=> Serotonin + CO2 (R02701, EC 4.1.1.28). Catalysed by aromatic-L-amino-acid/L-tryptophan decarboxylase: 8057946, 8067546, 8067812, 8067813, 8072417, 8072418.
3-Hydroxyanthranilate => Cinnavalininate. 2 3-Hydroxyanthranilate + 4 Oxygen <=> Cinnavalininate + 2 Superoxide + 2 Hydrogen peroxide + 2 H+ (R02670, EC 1.11.1.6). Catalysed by catalase: 110430724, 8068221, 8069231.
Indole-3-acetate => 2-Oxoindole-3-acetate. Indole-3-acetate + 2-Oxoglutarate + Oxygen <=> 2-Oxoindole-3-acetate + Succinate + CO2 (R12501, EC 1.14.11.-). Catalysed by 2-oxoglutarate-dependent dioxygenase: 8058709, 8084544.
Indole-3-acetaldehyde => Indole-3-acetate. Indole-3-acetaldehyde + NAD+ + H2O <=> Indole-3-acetate + NADH + H+ (R02678, EC 1.2.1.3). Catalysed by aldehyde dehydrogenase (NAD+): 110430835, 110434959, 8078880, 8079744, 8079901, 8083334; aldehyde dehydrogenase family 7 member A1: 8080995.
Indole-3-acetaldehyde => Indole-3-acetate. Indole-3-acetaldehyde + Oxygen + H2O <=> Indole-3-acetate + Hydrogen peroxide (R02681, EC 1.2.3.7). Catalysed by indole-3-acetaldehyde oxidase: 8061191, 8084125, 8084128.
Indolepyruvate => Indole-3-acetate. Indolepyruvate + NADPH + H+ + Oxygen <=> Indole-3-acetate + NADP+ + H2O + CO2 (R10181, EC 1.14.13.168). Catalysed by indole-3-pyruvate monooxygenase: 8054652, 8054824, 8054951, 8059733, 8059850, 8064606, 8065984, 8069753, 8071723, 8071724, 8075537, 8079475, 8082782.
Indolepyruvate => L-Tryptophan. L-Methionine + Indolepyruvate <=> 4-Methylthio-2-oxobutanoic acid + L-Tryptophan (R12055, EC 2.6.1.-). Catalysed by aromatic aminotransferase: 110433996.
(Indol-3-yl)acetamide => Indole-3-acetate. (Indol-3-yl)acetamide + H2O <=> Indole-3-acetate + Ammonia (R03096, EC 3.5.1.4). Catalysed by amidase: 8062792, 8079206, 8080676, 8080677, 8080678, 8083454, 8083455.
L-Tryptophan => Indolepyruvate. L-Tryptophan + Pyruvate <=> Indolepyruvate + L-Alanine (R10180, EC 2.6.1.99). Catalysed by L-tryptophan---pyruvate aminotransferase: 8056556, 8080939, 8080940.
2-Oxoadipate => Glutaryl-CoA. 2-Oxoadipate + CoA + NAD+ <=> Glutaryl-CoA + CO2 + NADH + H+ (R01933, EC 1.2.1.-). Catalysed by dihydrolipoyl dehydrogenase: 110433993, 8071187, 8071199, 8086307; 2-oxoglutarate dehydrogenase E2 component (dihydrolipoamide succinyltransferase): 110437027.
Crotonoyl-CoA => (S)-3-Hydroxybutanoyl-CoA. (S)-3-Hydroxybutanoyl-CoA <=> Crotonoyl-CoA + H2O (R03026, EC 4.2.1.17). Catalysed by enoyl-CoA hydratase: 8081070.
Acetoacetyl-CoA => Acetyl-CoA. 2 Acetyl-CoA <=> CoA + Acetoacetyl-CoA (R00238, EC 2.3.1.9). Catalysed by acetyl-CoA C-acetyltransferase: 110431943, 110437679, 8079086.
5-Hydroxykynurenine => 5-Hydroxykynurenamine. 5-Hydroxykynurenamine + CO2 <=> 5-Hydroxykynurenine (R04909, EC 4.1.1.28). Catalysed by aromatic-L-amino-acid/L-tryptophan decarboxylase: 8057946, 8067546, 8067812, 8067813, 8072417, 8072418.
5-Hydroxyindoleacetaldehyde => 5-Hydroxyindoleacetate. 5-Hydroxyindoleacetaldehyde + NAD+ + H2O <=> 5-Hydroxyindoleacetate + H+ + NADH (R04903, EC 1.2.1.3). Catalysed by aldehyde dehydrogenase (NAD+): 110430835, 110434959, 8078880, 8079744, 8079901, 8083334; aldehyde dehydrogenase family 7 member A1: 8080995.

This pathway is Tryptophan metabolism - Sorghum bicolor (sorghum).
KEGG pathway sbi00380
Class: Metabolism > Amino acid metabolism

Modules complete in this genome:
Melatonin biosynthesis, plants, tryptophan => serotonin => melatonin (M00936)
